Path2Models BMID000000141157: Glycerolipid metabolism
Organism: Rickettsia africae (strain ESF-5)
2 reactions and 2 genes.
The model assigns no subsystems; reactions are grouped by the KEGG pathway of their KEGG reaction, so a group may be only a fragment of its pathway. Arrows are two-way because the pipeline did not curate directions.

reaction | equation | compartment | EC | gene rule | PMID
acyl-CoA:1-acyl-sn-glycerol-3-phosphate 2-O-acyltransferase | a 1,2-diacylglycerol-3-phosphate + CoA ⇌ 1-acyl-sn-glycerol 3-phosphate + acyl-CoA | intracellular | 2.3.1.51 | RAF_ORF0696 or MetaCyc_GJCT_655_MONOMER | -
acyl-CoA:sn-glycerol-3-phosphate 1-O-acyltransferase | CoA + 1-acyl-sn-glycerol 3-phosphate ⇌ acyl-CoA + sn-glycerol 3-phosphate(2-) | intracellular | 2.3.1.15 | - | -

Genes: RAF_ORF0696, MetaCyc_GJCT_655_MONOMER